L-serine biosynthesis in Crotophaga sulcirostris

Class: Amino-acid biosynthesis. Proteins placed by automatic annotation (unreviewed entries).

Sub-pathway: L-serine from 3-phospho-D-glycerate
Step 2 of 3: phosphoserine transaminase (EC 2.6.1.52). Genes: Psat1 (CROSUL_R02793, A0A7K5I256)
  O-phospho-L-serine + 2-oxoglutarate = 3-phosphooxypyruvate + L-glutamate [RHEA:14329]
Step 3 of 3: phosphoserine phosphatase (EC 3.1.3.3). Genes: Psph (CROSUL_R02571, A0A7K5I6R9)
  O-phospho-L-serine + H2O = L-serine + phosphate [RHEA:21208]
  O-phospho-D-serine + H2O = D-serine + phosphate [RHEA:24873]
